Path2Models BMID000000140317: genome-scale metabolic model of Equus caballus
Generated automatically from KEGG and MetaCyc with the SuBliMinaL Toolbox for the Path2Models project (PMID 24180668). The file also holds 1716 placeholder transport steps without genes, one for each metabolite, which are not listed.

The model has 1819 reactions, 3374 metabolites and 1355 genes. Metabolites by compartment: intracellular 1671, extracellular 1670, biomass 33.
The model assigns no subsystems; reactions are grouped by the KEGG pathway of their KEGG reaction, so a group may be only a fragment of its pathway. Arrows are two-way because the pipeline did not curate directions.

Subsystems (reactions, genes):
- Purine metabolism: 98, 165
- Steroid hormone biosynthesis: 87, 36
- Pyrimidine metabolism: 82, 101
- Metabolism of xenobiotics by cytochrome P450: 72, 59
- Arginine and proline metabolism: 55, 52
- Tyrosine metabolism: 52, 35
- Fatty acid biosynthesis: 49, 22
- Glycerophospholipid metabolism: 48, 86
- Drug metabolism - cytochrome P450: 48, 55
- Amino sugar and nucleotide sugar metabolism: 45, 50
- Primary bile acid biosynthesis: 44, 16
- Glycosphingolipid biosynthesis - lacto and neolacto series: 43, 26
- Glycolysis / Gluconeogenesis: 41, 65
- Tryptophan metabolism: 41, 44
- Valine, leucine and isoleucine degradation: 39, 51
- Glycine, serine and threonine metabolism: 37, 39
- Steroid biosynthesis: 37, 20
- Pyruvate metabolism: 36, 52
- Fatty acid degradation: 36, 41
- Arachidonic acid metabolism: 36, 62
- N-Glycan biosynthesis: 33, 46
- Fatty acid elongation: 32, 40
- Inositol phosphate metabolism: 31, 60
- Biosynthesis of unsaturated fatty acids: 31, 27
- Alanine, aspartate and glutamate metabolism: 31, 31
- Sphingolipid metabolism: 31, 43
- Drug metabolism - other enzymes: 30, 35
- Cysteine and methionine metabolism: 29, 34
- One carbon pool by folate: 28, 19
- Carbon fixation pathways in prokaryotes: 27, 54
- Citrate cycle (TCA cycle): 26, 30
- Starch and sucrose metabolism: 26, 40
- Galactose metabolism: 26, 32
- Glutathione metabolism: 26, 52
- Glyoxylate and dicarboxylate metabolism: 25, 31
- Lysine degradation: 24, 49
- Aminoacyl-tRNA biosynthesis: 24, 40
- Glycosphingolipid biosynthesis - ganglio series: 24, 13
- beta-Alanine metabolism: 23, 28
- Porphyrin and chlorophyll metabolism: 23, 31
- Folate biosynthesis: 23, 12
- Retinol metabolism: 23, 49
- Fructose and mannose metabolism: 22, 32
- Butanoate metabolism: 22, 39
- Ubiquinone and other terpenoid-quinone biosynthesis: 22, 15
- Nicotinate and nicotinamide metabolism: 22, 30
- Pentose phosphate pathway: 21, 26
- Propanoate metabolism: 21, 25
- Methane metabolism: 20, 38
- Reactions with no subsystem: 20, 32
- Carbon fixation in photosynthetic organisms: 18, 32
- Glycerolipid metabolism: 18, 50
- Pantothenate and CoA biosynthesis: 17, 17
- Histidine metabolism: 16, 22
- Various types of N-glycan biosynthesis: 16, 26
- Glycosaminoglycan degradation: 16, 17
- Ether lipid metabolism: 16, 43
- Terpenoid backbone biosynthesis: 15, 20
- Phenylalanine metabolism: 15, 24
- Pentose and glucuronate interconversions: 13, 19
- Other types of O-glycan biosynthesis: 13, 22
- Selenocompound metabolism: 13, 16
- Vitamin B6 metabolism: 13, 8
- Caffeine metabolism: 12, 5
- Glycosylphosphatidylinositol(GPI)-anchor biosynthesis: 11, 20
- Cyanoamino acid metabolism: 10, 9
- Mucin type O-Glycan biosynthesis: 10, 27
- Glycosaminoglycan biosynthesis - heparan sulfate / heparin: 9, 10
- alpha-Linolenic acid metabolism: 9, 23
- Glycosphingolipid biosynthesis - globo series: 9, 13
- Ascorbate and aldarate metabolism: 8, 15
- Phenylalanine, tyrosine and tryptophan biosynthesis: 8, 7
- Glycosaminoglycan biosynthesis - chondroitin sulfate / dermatan sulfate: 8, 12
- Sulfur metabolism: 7, 7
- Lysine biosynthesis: 7, 5
- Tropane, piperidine and pyridine alkaloid biosynthesis: 7, 13
- Riboflavin metabolism: 7, 12
- Taurine and hypotaurine metabolism: 6, 12
- Isoquinoline alkaloid biosynthesis: 6, 13
- Valine, leucine and isoleucine biosynthesis: 6, 5
- Thiamine metabolism: 6, 4
- Synthesis and degradation of ketone bodies: 5, 9
- Biotin metabolism: 5, 3
- Lipoic acid metabolism: 5, 3
- Betalain biosynthesis: 4, 3
- Styrene degradation: 4, 5
- Streptomycin biosynthesis: 4, 10
- Chloroalkane and chloroalkene degradation: 4, 4
- Benzoate degradation: 3, 6
- Glucosinolate biosynthesis: 3, 5
- D-Arginine and D-ornithine metabolism: 3, 1
- Linoleic acid metabolism: 3, 30
- Sesquiterpenoid and triterpenoid biosynthesis: 3, 2
- Phenylpropanoid biosynthesis: 3, 1
- Steroid degradation: 2, 4
- Nitrogen metabolism: 2, 4
- D-Glutamine and D-glutamate metabolism: 2, 3
- Phosphonate and phosphinate metabolism: 2, 3
- Chlorocyclohexane and chlorobenzene degradation: 2, 1
- Caprolactam degradation: 2, 4
- Aminobenzoate degradation: 1, 3
- Insect hormone biosynthesis: 1, 1
- Novobiocin biosynthesis: 1, 6
- Indole alkaloid biosynthesis: 1, 1
- Butirosin and neomycin biosynthesis: 1, 5
- Tetracycline biosynthesis: 1, 2
- Aflatoxin biosynthesis: 1, 2
- Polyketide sugar unit biosynthesis: 1, 1
- Biosynthesis of vancomycin group antibiotics: 1, 1
- Zeatin biosynthesis: 1, 1
- Bisphenol degradation: 1, 3
- Fluorobenzoate degradation: 1, 1
- Carotenoid biosynthesis: 1, 1

Biomass reaction BIOMASS_REACTION: glycine + L-tyrosine zwitterion + L-aspartate(1-) + L-lysinium(1+) + L-threonine zwitterion + L-isoleucine zwitterion + L-leucine zwitterion + L-valine zwitterion + L-argininium(1+) + L-asparagine zwitterion + glutamate(1-) + L-glutamine zwitterion + L-proline + L-histidine zwitterion + L-alanine zwitterion + L-serine + L-cysteine zwitterion + L-methionine zwitterion + L-phenylalanine + L-tryptophan zwitterion + AMP + GMP(3-) + CMP + UMP(2-) + dAMP + dGMP(2-) + dCMP(2-) + dTMP + glycogen + ATP => ADP + phosphate + biomass